Alanine and aspartate metabolism in Blautia luti ERR2221098
Subsystem of AGORA2 Blautia luti ERR2221098, a genome-scale metabolic model of Blautia luti ERR2221098, version 2.01. It holds 8 reactions and 8 genes.

1. Alanine Racemase (ALAR), EC 5.1.1.1
   L-alanine <=> D-alanine  (cytosol)
   Genes: ERR2221098.contigs.RAST.CDS.4023

2. D-alanine--D-alanine ligase (EC 6.3.2.4) (ALAALA)
   2 D-alanine + ATP => ADP + D-Alanyl-D-alanine + proton + hydrogenphosphate  (cytosol)

3. Argininosuccinate Synthase (ARGSS), EC 6.3.4.5
   L-aspartate + ATP + L-citrulline => AMP + N(omega)-(L-Arginino)succinate + proton + Diphosphate  (cytosol)
   Genes: ERR2221098.contigs.RAST.CDS.3560

4. Argininosuccinate Lyase (ARGSL), EC 4.3.2.1
   N(omega)-(L-Arginino)succinate <=> L-arginine + Fumarate  (cytosol)
   Genes: ERR2221098.contigs.RAST.CDS.802

5. Asparagine Synthase (Glutamine-Hydrolysing) (ASNS1), EC 6.3.5.4
   L-aspartate + ATP + L-glutamine + Water => AMP + L-asparagine + L-glutamate + proton + Diphosphate  (cytosol)
   Genes: ERR2221098.contigs.RAST.CDS.1171

6. Aspartate Transaminase (ASPTA), EC 2.6.1.1
   2-Oxoglutarate + L-aspartate <=> L-glutamate + Oxaloacetate  (cytosol)
   Genes: ERR2221098.contigs.RAST.CDS.3774 or ERR2221098.contigs.RAST.CDS.2202

7. asparagine synthetase (ASNS2), EC 6.3.1.1
   L-aspartate + ATP + Ammonium => AMP + L-asparagine + proton + Diphosphate  (cytosol)
   Genes: ERR2221098.contigs.RAST.CDS.3413

8. L-aspartase (ASPT), EC 4.3.1.1
   L-aspartate => Fumarate + Ammonium  (cytosol)
   Genes: ERR2221098.contigs.RAST.CDS.1240